EMBL GEMs Amphritea japonica ATCC BAA 1530 JAMM 1866: Murein Recycling
Organism: Amphritea japonica ATCC BAA 1530 JAMM 1866
24 reactions and 17 genes.
The model file names no subsystems; reactions are grouped by the subsystem or pathway that their identifiers have in BiGG, VMH, KEGG or MetaCyc, so a group may be only a fragment of its pathway.

- H2O + Two disacharide linked murein units, pentapeptide crosslinked tetrapeptide (A2pm->D-ala) (middle of chain) -> Two linked disacharide pentapeptide and tetrapeptide murein units (uncrosslinked, middle of chain) in the periplasm. Murein D,D-endopeptidase (murein5px4p) (periplasm), encoded by WP_019622015.1.
- H2O + Three disacharide linked murein units (tetrapeptide crosslinked tetrapeptide (A2pm->D-ala) & tetrapeptide corsslinked tetrapeptide (A2pm->D-ala)) (middle of chain) -> Three disacharide linked murein units (tetrapeptide crosslinked tetrapeptide (A2pm->D-ala), one uncrosslinked tetrapaptide) (middle of chain) in the periplasm. Murein D,D-endopeptidase (murein4px4px4p) (periplasm), encoded by WP_019622015.1.
- Three disacharide linked murein units (tetrapeptide crosslinked tetrapeptide (A2pm->D-ala), one uncrosslinked tetrapaptide) (middle of chain) -> N-Acetyl-D-glucosamine(anhydrous)N-Acetylmuramyl-tetrapeptide + Two disacharide linked murein units, tetrapeptide corsslinked tetrapeptide (A2pm->D-ala) (middle of chain) in the periplasm. Murein lytic transglycosylase (murein4px4p4p) (periplasm), encoded by WP_019620803.1 or WP_019621619.1 or WP_019621671.1 or WP_019622245.1 or WP_019622481.1.
- N-Acetyl-D-glucosamine(anhydrous)N-Acetylmuramyl-tetrapeptide [periplasm] + H+ [periplasm] -> N-Acetyl-D-glucosamine(anhydrous)N-Acetylmuramyl-tetrapeptide [cytosol] + H+ [cytosol]. GlcNAc-anhMurNAc tetrapeptide transport in via proton symport (periplasm), encoded by WP_019619933.1.
- N-Acetyl-D-glucosamine(anhydrous)N-Acetylmuramyl-tetrapeptide + H2O -> L-alanine-D-glutamate-meso-2,6-diaminoheptanedioate-D-alanine + N-Acetyl-D-glucosamine(anhydrous)N-Acetylmuramic acid in the cytosol. N-Acetyl-D-glucosamine(anhydrous)N-Acetylmuramyl-tetrapeptide amidase, encoded by WP_026340138.1.
- L-alanine-D-glutamate-meso-2,6-diaminoheptanedioate-D-alanine + ATP + UDP-N-acetylmuramate -> ADP + H+ + Phosphate + UDP-N-acetylmuramoyl-L-alanyl-D-gamma-glutamyl-meso-2,6-diaminopimelate-D-alanine in the cytosol. UDP-N-acetylmuramate:L-alanyl-gamma-D-glutamyl-meso-diaminopimelate-D-alanine ligase, encoded by WP_026340273.1.
- H2O + UDP-N-acetylmuramoyl-L-alanyl-D-gamma-glutamyl-meso-2,6-diaminopimelate-D-alanine -> D-Alanine + UDP-N-acetylmuramoyl-L-alanyl-D-gamma-glutamyl-meso-2,6-diaminopimelate in the cytosol. UDP-N-acetylmuramoyl-L-alanyl-D-gamma-glutamyl-meso-2,6-diaminopimelate-D-alanine L,D-carboxypeptidase, no gene assigned.
- N-Acetyl-D-glucosamine(anhydrous)N-Acetylmuramic acid + H2O -> N-Acetyl-D-glucosamine + 1,6-anhydrous-N-Acetylmuramate in the cytosol. N-Acetyl-D-glucosamine(anhydrous)N-Acetylmuramyl beta -1,4-N-acetylglucosaminidase, encoded by WP_019621682.1.
- N-Acetyl-D-glucosamine + ATP -> N-Acetyl-D-glucosamine 6-phosphate + ADP + H+ in the cytosol. N-acetylglucosamine kinase (EC 2.7.1.59), no gene assigned.
- 1,6-anhydrous-N-Acetylmuramate + ATP + H2O -> N-acetylmuramate 6-phosphate + ADP + H+ in the cytosol. 1,6-anhydrous-N-Acetylmuramate kinase, encoded by WP_019623170.1.
- N-Acetyl-D-glucosamine(anhydrous)N-Acetylmuramyl-tetrapeptide + H2O -> N-Acetyl-D-glucosamine + 1,6-anhydrous-N-Acetylmuramyl-tetrapeptide in the cytosol. N-Acetyl-D-glucosamine(anhydrous)N-Acetylmuramyl-tetrapeptide beta -1,4-N-acetylglucosaminidase, encoded by WP_019621682.1.
- 1,6-anhydrous-N-Acetylmuramyl-tetrapeptide + H2O -> L-alanine-D-glutamate-meso-2,6-diaminoheptanedioate-D-alanine + 1,6-anhydrous-N-Acetylmuramate in the cytosol. Anhydrous-N-Acetylmuramyl-tetrapeptide amidase, encoded by WP_026340138.1.
- H2O + Two disacharide linked murein units, tetrapeptide corsslinked tetrapeptide (A2pm->D-ala) (middle of chain) -> Two linked disacharide tetrapeptide murein units (uncrosslinked, middle of chain) in the periplasm. Murein D,D-endopeptidase (murein4px4p) (periplasm), encoded by WP_019622015.1.
- Two linked disacharide tetrapeptide murein units (uncrosslinked, middle of chain) -> 2 N-Acetyl-D-glucosamine(anhydrous)N-Acetylmuramyl-tetrapeptide in the periplasm. Murein lytic transglycosylase (murein4p4p) (periplasm), encoded by WP_019620803.1 or WP_019621619.1 or WP_019621671.1 or WP_019622245.1 or WP_019622481.1.
- H2O + Two disacharide linked murein units, pentapeptide corsslinked tripeptide (A2pm->A2pm) (middle of chain) -> Two linked disacharide pentapeptide and tripeptide murein units (uncrosslinked, middle of chain) in the periplasm. Murein L,D-endopeptidase (murein5px3p) (periplasm), encoded by WP_019620370.1 or WP_019621645.1 or WP_019621811.1 or WP_019622520.1 or WP_019623171.1.
- Two linked disacharide tetrapeptide and tripeptide murein units (uncrosslinked, middle of chain) -> N-Acetyl-D-glucosamine(anhydrous)N-Acetylmuramyl-tripeptide + N-Acetyl-D-glucosamine(anhydrous)N-Acetylmuramyl-tetrapeptide in the periplasm. Murein lytic transglycosylase (murein4p3p) (periplasm), encoded by WP_019620803.1 or WP_019621619.1 or WP_019621671.1 or WP_019622245.1 or WP_019622481.1.
- N-Acetyl-D-glucosamine(anhydrous)N-Acetylmuramyl-tripeptide + H2O -> L-alanine-D-glutamate-meso-2,6-diaminoheptanedioate + N-Acetyl-D-glucosamine(anhydrous)N-Acetylmuramic acid in the periplasm. N-Acetyl-D-glucosamine(anhydrous)N-Acetylmuramyl-tripeptide amidase (periplasm), encoded by WP_051088431.1.
- N-Acetyl-D-glucosamine(anhydrous)N-Acetylmuramic acid [periplasm] + H+ [periplasm] -> N-Acetyl-D-glucosamine(anhydrous)N-Acetylmuramic acid [cytosol] + H+ [cytosol]. GlcNAc-anhMurNAc transport in via proton symport (periplasm), encoded by WP_019619933.1.
- N-Acetyl-D-glucosamine(anhydrous)N-Acetylmuramyl-tripeptide [periplasm] + H+ [periplasm] -> N-Acetyl-D-glucosamine(anhydrous)N-Acetylmuramyl-tripeptide [cytosol] + H+ [cytosol]. GlcNAc-anhMurNAc tripeptide transport in via proton symport (periplasm), encoded by WP_019619933.1.
- N-Acetyl-D-glucosamine(anhydrous)N-Acetylmuramyl-tripeptide + H2O -> L-alanine-D-glutamate-meso-2,6-diaminoheptanedioate + N-Acetyl-D-glucosamine(anhydrous)N-Acetylmuramic acid in the cytosol. N-Acetyl-D-glucosamine(anhydrous)N-Acetylmuramyl-tripeptide amidase, encoded by WP_026340138.1.
- L-alanine-D-glutamate-meso-2,6-diaminoheptanedioate + ATP + UDP-N-acetylmuramate -> ADP + H+ + Phosphate + UDP-N-acetylmuramoyl-L-alanyl-D-gamma-glutamyl-meso-2,6-diaminopimelate in the cytosol. UDP-N-acetylmuramate:L-alanyl-gamma-D-glutamyl-meso-diaminopimelate ligase, encoded by WP_026340273.1.
- N-Acetyl-D-glucosamine(anhydrous)N-Acetylmuramyl-tripeptide + H2O -> N-Acetyl-D-glucosamine + 1,6-anhydrous-N-Acetylmuramyl-tripeptide in the cytosol. N-Acetyl-D-glucosamine(anhydrous)N-Acetylmuramyl-tripeptide beta -1,4-N-acetylglucosaminidase, encoded by WP_019621682.1.
- 1,6-anhydrous-N-Acetylmuramyl-tripeptide + H2O -> L-alanine-D-glutamate-meso-2,6-diaminoheptanedioate + 1,6-anhydrous-N-Acetylmuramate in the cytosol. Anhydrous-N-Acetylmuramyl-tripeptide amidase, encoded by WP_026340138.1.
- Two linked disacharide tripeptide murein units (uncrosslinked, middle of chain) -> 2 N-Acetyl-D-glucosamine(anhydrous)N-Acetylmuramyl-tripeptide in the periplasm. Murein lytic transglycosylase (murein3p3p) (periplasm), encoded by WP_019620803.1 or WP_019621619.1 or WP_019621671.1 or WP_019622245.1 or WP_019622481.1.